Organism: Homo sapiens
Evidence: text mining, prediction, high-throughput screens or automatic expansion of pathway diagrams; not curated as such by hand

Text-mined or predicted regulation:
Transcription factors without a cited paper, each regulates transcription of [this gene product]: CTCF, ESR1, FOXA1, GATA3, PRDM14, SOX2, SPI1, STAT1, TAL1, TFAP2C [PAZAR, DoRothEA confidence D]; FOXJ2, TCF4 [ReMap, DoRothEA confidence D]

Target: EFHC2
Identifier: Q5JST6
Protein name: EF-hand domain-containing family member C2